# Cell division > meiotic recombination > meiotic crossover > class I interference-sensitive crossover pathway > PP4 phosphatase complex

Organism: Beta vulgaris subsp. vulgaris
Source: MapMan bin assignment (MapMan store resource 534)

Cell division > meiotic recombination > meiotic crossover > class I interference-sensitive crossover pathway > PP4 phosphatase complex > catalytic component PPX/HCR (1):
bv4_089300_wujk

Cell division > meiotic recombination > meiotic crossover > class I interference-sensitive crossover pathway > PP4 phosphatase complex > regulatory component PP4R2 (1):
bv7_180020_dtgp

Cell division > meiotic recombination > meiotic crossover > class I interference-sensitive crossover pathway > PP4 phosphatase complex > regulatory component PP4R3 (1):
bv3_053830_xwqx

Identifier: 13.3.5.1.11
Parent bin: Cell division > meiotic recombination > meiotic crossover > class I interference-sensitive crossover pathway
Child terms with annotated genes: Cell division > meiotic recombination > meiotic crossover > class I interference-sensitive crossover pathway > PP4 phosphatase complex > catalytic component PPX/HCR (1); Cell division > meiotic recombination > meiotic crossover > class I interference-sensitive crossover pathway > PP4 phosphatase complex > regulatory component PP4R2 (1); Cell division > meiotic recombination > meiotic crossover > class I interference-sensitive crossover pathway > PP4 phosphatase complex > regulatory component PP4R3 (1)
